External stimuli response > salinity > gibberellin-abscisic acid signalling pathways crosstalk > transcription factor (DELLA)
Aegilops tauschii, MapMan bin assignment (PLAZA 5.0)

Identifier: 26.6.2.1
Parent bin: External stimuli response > salinity > gibberellin-abscisic acid signalling pathways crosstalk

Genes assigned to this bin (2):
- AET3Gv20571400
- AET4Gv20080100
